L484_025289 targets
Morus notabilis, PlantRegMap

Method: promoter motif matches that lie in conserved elements or pass the FunTFBS conservation filter

Targets with a functional binding site (FunTFBS) (3):
L484_009453, L484_001715, L484_015221

Targets with a motif in a conserved element (59):
L484_013868 L484_013584 L484_012310 L484_020696 L484_018181 L484_003681 L484_011274 L484_022580 L484_001088 L484_003677 L484_027699 L484_011488 L484_004326 L484_012700 L484_022685 L484_006388 L484_025067 L484_005707 L484_018799 L484_001374 hypothetical L484_010511 L484_012732 L484_004325 L484_014587
L484_023881 L484_012130 L484_010181 L484_003177 L484_009574 L484_009972 L484_019439 L484_012699 L484_011471 L484_019959 L484_005907 L484_011949 L484_021360 L484_009902 L484_017771 L484_008162 L484_003379 L484_000724 L484_024103 L484_006237 L484_005120 L484_003065 L484_014983 L484_005706 L484_027847
L484_006929 L484_020594 L484_016607 L484_001931 L484_001930 L484_026089 L484_012080 L484_022435 L484_013953
